Pathway: Steroid biosynthesis - Leishmania enriettii
KEGG pathway lenr00100
Organism: Leishmania enriettii (Eukaryotes > Protists > Euglenozoa > Kinetoplasts)
Projected from a reference pathway through KEGG orthologs, so not all of it need apply to this organism.
Class: Metabolism > Lipid metabolism

## Ergocalciferol biosynthesis, FPP => ergosterol/ergocalciferol (module M00102, partly present)
(1) trans,trans-Farnesyl diphosphate => Presqualene diphosphate. 2 trans,trans-Farnesyl diphosphate <=> Diphosphate + Presqualene diphosphate (R00702, EC 2.5.1.21). Catalysed by farnesyl-diphosphate farnesyltransferase: CUR178_02866 (94170120).
(2) Presqualene diphosphate => Squalene. Presqualene diphosphate + NADPH + H+ <=> Diphosphate + Squalene + NADP+ (R02872, EC 2.5.1.21). Catalysed by farnesyl-diphosphate farnesyltransferase: CUR178_02866.
(3) Squalene => (S)-2,3-Epoxysqualene. Squalene + Oxygen + [Reduced NADPH---hemoprotein reductase] <=> (S)-2,3-Epoxysqualene + [Oxidized NADPH---hemoprotein reductase] + H2O (R02874, EC 1.14.14.17). Catalysed by squalene monooxygenase: CUR178_07871 (94175017).
(4) (S)-2,3-Epoxysqualene <=> Lanosterol (R03199, EC 5.4.99.7). Catalysed by lanosterol synthase: CUR178_07501 (94174652).
(5) Lanosterol => 4,4-Dimethyl-5alpha-cholesta-8,14,24-trien-3beta-ol. Lanosterol + 3 [Reduced NADPH---hemoprotein reductase] + 3 Oxygen <=> 4,4-Dimethyl-5alpha-cholesta-8,14,24-trien-3beta-ol + Formate + 3 [Oxidized NADPH---hemoprotein reductase] + 4 H2O (R05640, EC 1.14.14.154). Catalysed by sterol 14alpha-demethylase: CUR178_06940 (94174100).
(6) 4,4-Dimethyl-5alpha-cholesta-8,14,24-trien-3beta-ol => 14-Demethyllanosterol. 14-Demethyllanosterol + NADP+ <=> 4,4-Dimethyl-5alpha-cholesta-8,14,24-trien-3beta-ol + NADPH + H+ (R05639, EC 1.3.1.70). Catalysed by Delta14-sterol reductase: CUR178_02364 (94169634).
(7) 14-Demethyllanosterol => 4alpha-Methylzymosterol-4-carboxylate. Reaction R07509. No gene is listed for this step.
(8) 4alpha-Methylzymosterol-4-carboxylate => 3-Keto-4-methylzymosterol. Reaction R07494. No gene is listed for this step.
(9) 3-Keto-4-methylzymosterol => 4alpha-Methylzymosterol. Reaction R07495. No gene is listed for this step.
(10) 4alpha-Methylzymosterol => 4alpha-Carboxy-5alpha-cholesta-8,24-dien-3beta-ol. Reaction R12403. No gene is listed for this step.
(11) 4alpha-Carboxy-5alpha-cholesta-8,24-dien-3beta-ol => Zymosterone. Reaction R12404. No gene is listed for this step.
(12) Zymosterone => Zymosterol. Reaction R12405. No gene is listed for this step.
(13) Zymosterol => Fecosterol. S-Adenosyl-L-methionine + Zymosterol <=> S-Adenosyl-L-homocysteine + Fecosterol (R04427, EC 2.1.1.41). Catalysed by sterol 24-C-methyltransferase: CUR178_00251 (94167552).
(14) Fecosterol <=> Episterol (R07497). Catalysed by C-8 sterol isomerase: CUR178_04272 (94171492).
(15) Episterol => 5-Dehydroepisterol. Episterol + 2 Ferrocytochrome b5 + Oxygen + 2 H+ <=> 5-Dehydroepisterol + 2 Ferricytochrome b5 + 2 H2O (R07491, EC 1.14.19.20). Catalysed by Delta7-sterol 5-desaturase: CUR178_05547 (94172746).
(16) 5-Dehydroepisterol => Ergosta-5,7,22,24(28)-tetraen-3beta-ol. Reaction R07506. No gene is listed for this step.
(17) Ergosta-5,7,22,24(28)-tetraen-3beta-ol => Ergosterol. Ergosterol + NADP+ <=> Ergosta-5,7,22,24(28)-tetraen-3beta-ol + NADPH + H+ (R05641, EC 1.3.1.71). Catalysed by Delta24(24(1))-sterol reductase: CUR178_01826 (94169103).
(18) Ergosterol => Vitamin D2. Ergosterol + hn <=> Vitamin D2 (R03677). Non-enzymatic.

## Further reactions
* Cycloartenol => 24-Methylidenecycloartanol. Cycloartenol + S-Adenosyl-L-methionine <=> 24-Methylidenecycloartanol + S-Adenosyl-L-homocysteine (R07481, EC 2.1.1.41). Catalysed by sterol 24-C-methyltransferase: CUR178_00251.
* Obtusifoliol => 4alpha-Methyl-5alpha-ergosta-8,14,24(28)-trien-3beta-ol. Obtusifoliol + 3 [Reduced NADPH---hemoprotein reductase] + 3 Oxygen <=> 4alpha-Methyl-5alpha-ergosta-8,14,24(28)-trien-3beta-ol + Formate + 3 [Oxidized NADPH---hemoprotein reductase] + 4 H2O (R05731, EC 1.14.14.154). Catalysed by sterol 14alpha-demethylase: CUR178_06940.
* 4alpha-Methyl-5alpha-ergosta-8,14,24(28)-trien-3beta-ol => 4alpha-Methylfecosterol. 4alpha-Methyl-5alpha-ergosta-8,14,24(28)-trien-3beta-ol + NADPH + H+ <=> 4alpha-Methylfecosterol + NADP+ (R07483, EC 1.3.1.70). Catalysed by Delta14-sterol reductase: CUR178_02364.
* Delta7-Avenasterol => 5-Dehydroavenasterol. Delta7-Avenasterol + 2 Ferrocytochrome b5 + Oxygen + 2 H+ <=> 5-Dehydroavenasterol + 2 Ferricytochrome b5 + 2 H2O (R07486, EC 1.14.19.20). Catalysed by Delta7-sterol 5-desaturase: CUR178_05547.
* Lathosterol => 7-Dehydrocholesterol. Lathosterol + 2 Ferrocytochrome b5 + Oxygen + 2 H+ <=> 7-Dehydrocholesterol + 2 Ferricytochrome b5 + 2 H2O (R07215, EC 1.14.19.20). Catalysed by Delta7-sterol 5-desaturase: CUR178_05547.
* Episterol => 5,7,24(28)-Ergostatrienol. Episterol + 2 Ferrocytochrome b5 + Oxygen + 2 H+ <=> 5,7,24(28)-Ergostatrienol + 2 Ferricytochrome b5 + 2 H2O (R07505). Catalysed by Delta7-sterol 5-desaturase: CUR178_05547.
* Lanosterol => 4,4-Dimethyl-5alpha-cholesta-8,14,24-trien-3beta-ol. Lanosterol + 6 Reduced ferredoxin + 6 H+ + 3 Oxygen <=> 4,4-Dimethyl-5alpha-cholesta-8,14,24-trien-3beta-ol + Formate + 6 Oxidized ferredoxin + 4 H2O (R12323, EC 1.14.15.36). Catalysed by sterol 14alpha-demethylase: CUR178_06940.
